# Vesicle trafficking > ER export trafficking > protein cargo receptor activities > P24 GPI-anchor protein cargo receptor complex > component p24-beta

Organism: Chara braunii
Source: MapMan bin assignment (PLAZA 5.0)

Genes assigned to this bin (2):
- CBR_g23987
- CBR_g36275

Identifier: 22.1.2.1.1
Parent bin: Vesicle trafficking > ER export trafficking > protein cargo receptor activities > P24 GPI-anchor protein cargo receptor complex
